One subsystem of EMBL GEMs Mycobacterium chubuense NBB4, a genome-scale metabolic model of Mycobacterium chubuense NBB4: 6 reactions and 2 genes.
The model file names no subsystems; reactions are grouped by the subsystem or pathway that their identifiers have in BiGG, VMH, KEGG or MetaCyc, so a group may be only a fragment of its pathway.

1. Aldehyde dehydrogenase  propanal  NAD
   H2O + Nicotinamide adenine dinucleotide + Propanal -> 2 H+ + Nicotinamide adenine dinucleotide - reduced + Propionate (n-C3:0)  (cytosol)
   Genes: WP_014813531.1

2. Aldehyde dehydrogenase  aminoacetaldehyde  NAD
   H2O + Nicotinamide adenine dinucleotide + Aminoacetaldehyde -> Glycine + H+ + Nicotinamide adenine dinucleotide - reduced  (cytosol)
   Genes: WP_014813531.1

3. Aldehyde dehydrogenase  hexanal  NAD, EC 1.2.1.3, 1.2.1.36, 1.2.1.48
   H2O + Nicotinamide adenine dinucleotide + Hexanal -> 2 H+ + Hexanoate (n-C6:0) + Nicotinamide adenine dinucleotide - reduced  (cytosol)
   Genes: WP_014813531.1

4. Arabinose reductase, EC 1.1.1.2, 1.1.1.21
   L-Arabinose + H+ + Nicotinamide adenine dinucleotide phosphate - reduced <-> Nicotinamide adenine dinucleotide phosphate + L Arabinitol  (cytosol)
   Genes: WP_014814666.1

5. Methyl cis aconitase
   2-Methylcitrate <-> Methylisocitrate  (cytosol)

6. B phosphoglucomutase, EC 5.4.2.6
   Beta D glucose 6 phosphate <-> Beta D Glucose 1 phosphate  (cytosol)

Genes: WP_014813531.1, WP_014814666.1

Subsystem: Carbohydrates and related molecules